MapMan bin: Nutrient uptake > sulfur assimilation > sulfate assimilation > (phospho)adenosine phosphosulfate reductase (APR)
Species: Helianthus annuus
Database: MapMan bin assignment (PLAZA 5.0)
Identifier: 25.2.1.3
Parent bin: Nutrient uptake > sulfur assimilation > sulfate assimilation

Genes assigned to this bin (3):
- HanXRQChr15g0470721
- HanXRQChr05g0129431
- HanXRQChr16g0515511
